A KEGG organism pathway
Organism: Callithrix jacchus (white-tufted-ear marmoset) (Eukaryotes > Animals > Mammals > Primates)
Projected from a reference pathway through KEGG orthologs, so not all of it need apply to this organism.

Reaction sequence 1:
1) Dolichyl phosphate D-mannose + [Protein]-L-serine => (Man)1 (Ser/Thr)1. Dolichyl phosphate D-mannose + [Protein]-L-serine <=> Dolichyl phosphate + G13027 (R07620, EC 2.4.1.109). Catalysed by dolichyl-phosphate-mannose-protein mannosyltransferase: POMT2 (100400916), POMT1 (100401935).
2) (Man)1 (Ser/Thr)1 => (GlcNAc)1 (Man)1 (Ser/Thr)1. UDP-N-acetyl-D-glucosamine + G13027 <=> UDP + G13087 (R11407, EC 2.4.1.312). Catalysed by protein O-mannose beta-1,4-N-acetylglucosaminyltransferase: POMGNT2 (100387902).
3) (GlcNAc)1 (Man)1 (Ser/Thr)1 => O-mannose core M3. G13087 + UDP-N-acetyl-D-galactosamine <=> O-mannose core M3 + UDP (R12292, EC 2.4.1.313). Catalysed by beta-1,3-N-acetylgalactosaminyltransferase 2: B3GALNT2 (100413278).
4) O-mannose core M3 => Phospho-core M3. O-mannose core M3 + ATP <=> Phospho-core M3 + ADP (R12293, EC 2.7.1.183). Catalysed by glycoprotein-mannosyl O6-kinase: POMK (100403123).
5) New starting compound: CTP + D-Ribitol 5-phosphate => CDP-ribitol. CTP + D-Ribitol 5-phosphate <=> Diphosphate + CDP-ribitol (R02921, EC 2.7.7.40). Catalysed by D-ribitol-5-phosphate cytidylyltransferase: CRPPA (100391839).
6) CDP-ribitol + Phospho-core M3 => (GalNAc)1 (GlcNAc)1 (Man)1 (Rib-ol)1 (P)2 (Ser/Thr)1. Phospho-core M3 + CDP-ribitol <=> G13093 + CMP (R12294, EC 2.7.8.-). Catalysed by fukutin: FKTN (100405050).
7) (GalNAc)1 (GlcNAc)1 (Man)1 (Rib-ol)1 (P)2 (Ser/Thr)1 => (GalNAc)1 (GlcNAc)1 (Man)1 (Rib-ol)2 (P)3 (Ser/Thr)1. G13093 + CDP-ribitol <=> G13094 + CMP (R12295, EC 2.7.8.-). Catalysed by fukutin-related protein: FKRP (100385568).
8) (GalNAc)1 (GlcNAc)1 (Man)1 (Rib-ol)2 (P)3 (Ser/Thr)1 => (GalNAc)1 (GlcNAc)1 (Man)1 (Rib-ol)2 (Xyl)1 (P)3 (Ser/Thr)1. UDP-D-xylose + G13094 <=> UDP + G13095 (R12244, EC 2.4.2.61). Catalysed by alpha-dystroglycan beta1,4-xylosyltransferase: RXYLT1 (100396930).
9) (GalNAc)1 (GlcNAc)1 (Man)1 (Rib-ol)2 (Xyl)1 (P)3 (Ser/Thr)1 => (GalNAc)1 (GlcA)1 (GlcNAc)1 (Man)1 (Rib-ol)2 (Xyl)1 (P)3 (Ser/Thr)1. G13095 + UDP-D-glucuronate <=> G13096 + UDP (R12296, EC 2.4.1.-). Catalysed by beta-1,4-glucuronyltransferase 1: B4GAT1 (100396330).
10) (GalNAc)1 (GlcA)1 (GlcNAc)1 (Man)1 (Rib-ol)2 (Xyl)1 (P)3 (Ser/Thr)1 => (GalNAc)1 (GlcA)1 (GlcNAc)1 (Man)1 (Rib-ol)2 (Xyl)2 (P)3 (Ser/Thr)1. G13096 + UDP-D-xylose <=> G13097 + UDP (R12297, EC 2.4.2.-). Catalysed by glycosyltransferase-like protein LARGE: LARGE1 (100410756), LARGE2 (100414072).
11) (GalNAc)1 (GlcA)1 (GlcNAc)1 (Man)1 (Rib-ol)2 (Xyl)2 (P)3 (Ser/Thr)1 => (GalNAc)1 (GlcA)2 (GlcNAc)1 (Man)1 (Rib-ol)2 (Xyl)2 (P)3 (Ser/Thr)1. G13097 + UDP-D-glucuronate <=> G13098 + UDP (R12298, EC 2.4.1.-). Catalysed by glycosyltransferase-like protein LARGE: LARGE1, LARGE2.

Further reactions:
* (Man)1 (Ser/Thr)1 => (GlcNAc)1 (Man)1 (Ser/Thr)1. UDP-N-acetyl-D-glucosamine + G13027 <=> UDP + G13026 (R07619, EC 2.4.1.-). Catalysed by beta-1,2-N-acetylglucosaminyltransferase: POMGNT1 (100410836).
* (GlcNAc)1 (Man)1 (Ser/Thr)1 => (GlcNAc)2 (Man)1 (Ser/Thr)1. UDP-N-acetyl-D-glucosamine + G13026 <=> UDP + G13028 (R07621, EC 2.4.1.-). Catalysed by mannosyl alpha-1,6-glycoprotein beta-1,6-N-acetyl-glucosaminyltransferase, isozyme B: MGAT5B (100411284).

Other genes on the map:
* B3GAT1 (100391738): galactosylgalactosylxylosylprotein 3-beta-glucuronosyltransferase 1 isoform X1 [K00735; EC 2.4.1.135]
* ST3GAL3 (100411797): CMP-N-acetylneuraminate-beta-1,4-galactoside alpha-2,3-sialyltransferase isoform X1 [K00781; EC 2.4.3.6]
* FUT9 (100405706): 4-galactosyl-N-acetylglucosaminide 3-alpha-L-fucosyltransferase 9 [K03663; EC 2.4.1.152]
* FUT4 (100410367): galactoside alpha-1,3-fucosyltransferase 4 [K07632; EC 2.4.1.-]
* B4GALT1 (100385157): beta-1,4-galactosyltransferase 1 isoform X2 [K07966; EC 2.4.1.22, 2.4.1.90, 2.4.1.38, 2.4.1.-]
* B4GALT2 (100414763): beta-1,4-galactosyltransferase 2 [K07967; EC 2.4.1.22, 2.4.1.90, 2.4.1.38, 2.4.1.-]
* B4GALT3 (100413633): beta-1,4-galactosyltransferase 3 [K07968; EC 2.4.1.90, 2.4.1.38, 2.4.1.-]
* CHST10 (100411342): carbohydrate 3-sulfotransferase 10 [K09674; EC 2.8.2.-]
* B3GAT2 (100401353): galactosylgalactosylxylosylprotein 3-beta-glucuronosyltransferase 2 isoform X2 [K10157; EC 2.4.1.135]

This pathway is Mannose type O-glycan biosynthesis - Callithrix jacchus (white-tufted-ear marmoset).
KEGG pathway cjc00515
Class: Metabolism > Glycan biosynthesis and metabolism

Modules complete in this genome:
* O-glycan biosynthesis, mannose type (core M3) (M00872)
